Organism: Bradyrhizobium stylosanthis. Proteins placed by automatic annotation (unreviewed entries).

Sub-pathway: biuret from cyanurate
Step 1 of 1: cyanuric acid amidohydrolase (EC 3.5.2.15). Genes: FBZ96_11451 (A0A560D1S7)
  cyanurate + H2O = 1-carboxybiuret + H(+) [RHEA:70363]

Pathway: atrazine degradation (xenobiotic degradation) in Bradyrhizobium stylosanthis.
